Organism: Blautia obeum. Proteins placed by automatic annotation (unreviewed entries).

Sub-pathway: L-serine from 3-phospho-D-glycerate
Step 1 of 3: phosphoglycerate dehydrogenase (EC 1.1.1.95); 2-oxoglutarate reductase (EC 1.1.1.399). Genes: serA_1 (ROSSTS7063_01115, A0A564SYV7)
  (2R)-3-phosphoglycerate + NAD(+) = 3-phosphooxypyruvate + NADH + H(+) [RHEA:12641]
  (R)-2-hydroxyglutarate + NAD(+) = 2-oxoglutarate + NADH + H(+) [RHEA:49612]
Step 2 of 3: phosphoserine transaminase (EC 2.6.1.52). Genes: serC (ROSSTS7063_01114, A0A411ZPN7)
  O-phospho-L-serine + 2-oxoglutarate = 3-phosphooxypyruvate + L-glutamate [RHEA:14329]
  4-(phosphooxy)-L-threonine + 2-oxoglutarate = (R)-3-hydroxy-2-oxo-4-phosphooxybutanoate + L-glutamate [RHEA:16573]

Pathway: L-serine biosynthesis (amino-acid biosynthesis) in Blautia obeum.
